5-phospho-alpha-D-ribose 1-diphosphate biosynthesis in Mobilitalea sibirica

Class: Metabolic intermediate biosynthesis. Proteins placed by automatic annotation (unreviewed entries).

Member: phosphopentomutase (EC 5.4.2.7). Genes: deoB (I5677_07475, A0A8J7H235)
  alpha-D-ribose 1-phosphate = D-ribose 5-phosphate [RHEA:18793]
  2-deoxy-alpha-D-ribose 1-phosphate = 2-deoxy-D-ribose 5-phosphate [RHEA:27658]
